Organism: Marchantia polymorpha
Source: MapMan bin assignment (MapMan store resource 538)

Genes assigned to this bin (1):
- mapoly0023s0135

MapMan bin: RNA processing > RNA modification > mRNA methylation > N6-methylated AMP degradation > N6-methylated-AMP deaminase (MAPDA/ADAL)
Identifier: 16.2.5.4.1
Parent bin: RNA processing > RNA modification > mRNA methylation > N6-methylated AMP degradation
